DNA Damage Bypass

Organism: Canis familiaris
Source: Reactome R-CFA-73893; GO: translesion synthesis (GO:0019985)

Inferred computationally, by protein orthology, from the curated human pathway; names of forms and residue numbers follow that pathway's proteins.

Evidence (PubMed): 19225445, 25038291, 11595180, 21605556, 12800216, 10925197

Parent pathway: DNA Repair
Sub-pathways:
- Recognition of DNA damage by PCNA-containing replication complex
- Translesion synthesis by Y family DNA polymerases bypasses lesions on DNA template

Genes (sub-pathways included) (45): A0A8I3NUE4, A0A8I3PFZ3, A0A8I3PSC0, CUL4A, CUL4B, DDB1, DTL, ISG15, MAD2L2, NPLOC4, PCLAF, PCNA, POLD2, POLD3, POLD4, POLE, POLE2, POLE3, POLE4, POLH, POLI, POLK, RAD18, RBX1, RCHY1, REV1, REV3L, RFC1, RFC2, RFC3, RFC4, RFC5, RPA1, RPA2, RPA3, RPS27A, SPRTN, UBA52, UBE2B, UFD1, USP1, USP10, USP43, VCP, WDR48